Organism: Canis lupus familiaris
Source: Rat Genome Database Pathway Ontology annotations
Evidence codes: ISO sequence orthology

Genes annotated directly: ISO from SMPDB (4):
- AGT (angiotensinogen)
- REN (renin)
- ACE (angiotensin I converting enzyme)
- AGTR1 (angiotensin II receptor type 1)

Pathway: olmesartan pharmacodynamics pathway
The pathway of olmesartan-target interaction and of the biochemical or physiological responses to drug. The drug is an antagonist of the angiotensin II receptor type 1. Genetic variations can cause differences in the response of the organism to the drug.
Identifier: PW:0001909
Parent terms: is a olmesartan drug pathway
